Dimethylallyl diphosphate biosynthesis in Cohnella xylanilytica

Class: Isoprenoid biosynthesis. Proteins placed by automatic annotation (unreviewed entries).

Sub-pathway: dimethylallyl diphosphate from (2E)-4-hydroxy-3-methylbutenyl diphosphate
Step 1 of 1: 4-hydroxy-3-methylbut-2-enyl diphosphate reductase (EC 1.17.7.4). Genes: ispH (H7B90_09620, A0A841TXD8)
  isopentenyl diphosphate + 2 oxidized [2Fe-2S]-[ferredoxin] + H2O = (2E)-4-hydroxy-3-methylbut-2-enyl diphosphate + 2 reduced [2Fe-2S]-[ferredoxin] + 2 H(+) [RHEA:24488]
  dimethylallyl diphosphate + 2 oxidized [2Fe-2S]-[ferredoxin] + H2O = (2E)-4-hydroxy-3-methylbut-2-enyl diphosphate + 2 reduced [2Fe-2S]-[ferredoxin] + 2 H(+) [RHEA:24825]
